Organism: Cardamine hirsuta
Source: MapMan bin assignment (PLAZA 5.0)

Genes assigned to this bin (2):
- CARHR203780
- CARHR069360

MapMan bin: Cellular respiration > tricarboxylic acid cycle > succinate dehydrogenase complex > components > membrane-anchor component SDH3
Identifier: 2.3.6.1.3
Parent bin: Cellular respiration > tricarboxylic acid cycle > succinate dehydrogenase complex > components
